Protein degradation > peptidase families > serine-type peptidase activities > chloroplast Clp-type protease complex > ClpR non-proteolytic core component
Arabidopsis thaliana, MapMan bin assignment (Mercator4 X4, Ensembl Plants 39)

Identifier: 19.5.2.5.2
Parent bin: Protein degradation > peptidase families > serine-type peptidase activities > chloroplast Clp-type protease complex

Genes assigned to this bin (2):
- CLPR4 (CLP protease R subunit 4)
- AT1G09130 (ATP-dependent caseinolytic (Clp) protease/crotonase family protein)
